UDP-alpha-D-glucuronate biosynthesis in Knoellia locipacati

Class: Nucleotide-sugar biosynthesis. Proteins placed by automatic annotation (unreviewed entries).

Sub-pathway: UDP-alpha-D-glucuronate from UDP-alpha-D-glucose
Step 1 of 1: UDP-glucose 6-dehydrogenase (EC 1.1.1.22). Genes: KLO01_04560 (A0A512SWU1)
  UDP-alpha-D-glucose + 2 NAD(+) + H2O = UDP-alpha-D-glucuronate + 2 NADH + 3 H(+) [RHEA:23596]
